Organism: Granulicella tundricola MP5ACTX9, genome GCF_000178975.2 (Acidobacteriota); 10 of 11 orthologous groups of one pathway present.

- Gdh, Glucose 1-dehydrogenase (COG1063; EC 1.1.1.47): ACIX9_RS02130 (WP_013578826.1, 397 aa), ACIX9_RS05395 (WP_041597452.1, 396 aa), ACIX9_RS07965 (WP_013579969.1, 353 aa), ACIX9_RS08175 (WP_041597000.1, 357 aa), ACIX9_RS09005 (WP_013580165.1, 344 aa), ACIX9_RS21510 (WP_013572996.1, 385 aa)
- Gld, Glucose 1-dehydrogenase (COG2303; EC 1.1.5.9): ACIX9_RS18440 (WP_013582012.1, 517 aa), ACIX9_RS21525 (WP_232298971.1, 461 aa), ACIX9_RS26500 (WP_013581541.1, 569 aa)
- Gnl, Gluconolactonase (COG3386; EC 3.1.1.17): ACIX9_RS05190 (WP_013579422.1, 342 aa), ACIX9_RS05960 (WP_198152164.1, 1628 aa), ACIX9_RS06590 (WP_013579702.1, 299 aa)
- GntK, Gluconate kinase (COG3265; EC 2.7.1.12): ACIX9_RS10325 (WP_013580432.1, 169 aa)
- GntF, Gluconate kinase (COG1070; EC 2.7.1.12): ACIX9_RS03130 (WP_013579024.1, 480 aa), ACIX9_RS21115 (WP_013582223.1, 495 aa)
- Gad, Gluconate dehydratase (COG4948; EC 4.2.1.39): ACIX9_RS20425 (WP_013582098.1, 428 aa), ACIX9_RS20675 (WP_013582148.1, 447 aa), ACIX9_RS21545 (WP_013573002.1, 366 aa)
- CutA, Glyceraldehyde dehydrogenase large chain (COG1529; EC 1.2.99.8): ACIX9_RS07565 (WP_013579888.1, 749 aa), ACIX9_RS19395 (WP_013572789.1, 751 aa)
- CutB, Glyceraldehyde dehydrogenase medium chain (COG1319; EC 1.2.99.8): ACIX9_RS07570 (WP_013579889.1, 337 aa), ACIX9_RS19400 (WP_013572790.1, 327 aa)
- CutC, Glyceraldehyde dehydrogenase small chain (COG2080; EC 1.2.99.8): ACIX9_RS07575 (WP_013579890.1, 241 aa), ACIX9_RS19405 (WP_013572791.1, 214 aa)
- GckA, Glycerate 2-kinase (COG2379; EC 2.7.1.165): ACIX9_RS24190 (WP_013582130.1, 467 aa)
Not found in this genome: GarK (COG1929)

Pathway or system: Non-phosphorylated Entner-Doudoroff pathway.
